Pathway: alpha-Linolenic acid metabolism - Porphyrobacter sp. LM 6
KEGG pathway porl00592
Organism: Porphyrobacter sp. LM 6 (Prokaryotes > Bacteria > Alphaproteobacteria > Porphyrobacter)
Genes are placed on KEGG's reference pathway by orthology. The organism may not use every step.
Class: Metabolism > Lipid metabolism

Reactions
3-Oxo-OPC8-CoA => OPC6-CoA. OPC6-CoA + Acetyl-CoA <=> CoA + 3-Oxo-OPC8-CoA (R07891, EC 2.3.1.16). Catalysed by acetyl-CoA acyltransferase: BG023_111225, BG023_11576.
3-Oxo-OPC6-CoA => OPC4-CoA. OPC4-CoA + Acetyl-CoA <=> CoA + 3-Oxo-OPC6-CoA (R07895, EC 2.3.1.16). Catalysed by acetyl-CoA acyltransferase: BG023_111225, BG023_11576.
3-Oxo-OPC4-CoA => (+)-7-Isojasmonic acid CoA. (+)-7-Isojasmonic acid CoA + Acetyl-CoA <=> CoA + 3-Oxo-OPC4-CoA (R07899, EC 2.3.1.16). Catalysed by acetyl-CoA acyltransferase: BG023_111225, BG023_11576.

Compounds on the reference map, across all species
Phosphatidylcholine; (9S,13S,15Z)-12-Oxophyto-10,15-dienoate; (9Z,15Z)-(13S)-12,13-Epoxyoctadeca-9,11,15-trienoic acid; (9S,13S,15Z)-12-Oxo-10,11-dihydrophyto-15-enoate; 13(S)-HPOT; (9Z,12Z,15Z)-Octadecatrienoic acid; (-)-Jasmonic acid; 3-Hexenol; Methyl jasmonate; Stearidonic acid; Traumatic acid; Traumatin; 3-Hexenal; 12-Oxo-9(Z)-dodecenoic acid; 13(S)-HOT; (+)-7-Isojasmonic acid; (+)-7-Isomethyljasmonate; Etherolenic acid; Colnelenic acid; 9(S)-HPOT; 9-Oxononanoic acid; 3,6-Nonadienal; 9,10-EOT; 10-OPDA; 9(S)-HOT; OPC8-CoA; trans-2-Enoyl-OPC8-CoA; 3-Oxo-OPC8-CoA; OPC6-CoA; trans-2-Enoyl-OPC6-CoA; 3-Oxo-OPC6-CoA; OPC4-CoA; trans-2-Enoyl-OPC4-CoA; 3-Oxo-OPC4-CoA; (+)-7-Isojasmonic acid CoA; 2(R)-HPOT; 2(R)-HOT; Heptadecatrienal; Norlinolenic acid; Volicitin; 17-Hydroxylinolenic acid; (3Z)-Hex-3-en-1-yl acetate; 9-Hydroxy-12-oxo-10(E),15(Z)-octadecadienoic acid; 9-Hydroxy-12-oxo-15(Z)-octadecenoic acid
